A KEGG organism pathway
Organism: Bacillus wiedmannii (Prokaryotes > Bacteria > Bacilli > Bacillus)
Genes are placed on KEGG's reference pathway by orthology. The organism may not use every step.

## Reactions
4-Methylbenzyl alcohol => p-Tolualdehyde. 4-Methylbenzyl alcohol + NAD+ <=> p-Tolualdehyde + NADH + H+ (R05282, EC 1.1.1.90). Catalysed by aryl-alcohol dehydrogenase: CT694_19385.
2-Methylbenzyl alcohol => 2-Methylbenzaldehyde. 2-Methylbenzyl alcohol + NAD+ <=> 2-Methylbenzaldehyde + NADH + H+ (R05348, EC 1.1.1.90). Catalysed by aryl-alcohol dehydrogenase: CT694_19385.
3-Methylbenzyl alcohol => 3-Methylbenzaldehyde. 3-Methylbenzyl alcohol + NAD+ <=> 3-Methylbenzaldehyde + NADH + H+ (R05347, EC 1.1.1.90). Catalysed by aryl-alcohol dehydrogenase: CT694_19385.
4-Methylcatechol => 2-Hydroxy-5-methyl-cis,cis-muconic semialdehyde. 4-Methylcatechol + Oxygen <=> 2-Hydroxy-5-methyl-cis,cis-muconic semialdehyde (R05295, EC 1.13.11.2). Catalysed by catechol 2,3-dioxygenase: CT694_18785, CT694_23420.
2-Hydroxy-5-methyl-cis,cis-muconate <=> 2-Oxo-5-methyl-cis-muconate (R05389, EC 5.3.2.6). Catalysed by 4-oxalocrotonate tautomerase: CT694_28900.
2,3-Dihydroxytoluene => 2-Hydroxy-6-keto-2,4-heptadienoate. 2,3-Dihydroxytoluene + Oxygen <=> 2-Hydroxy-6-keto-2,4-heptadienoate (R04089, EC 1.13.11.2). Catalysed by catechol 2,3-dioxygenase: CT694_18785, CT694_23420.

The pathway described above: Xylene degradation - Bacillus wiedmannii
KEGG pathway bwd00622
Class: Metabolism > Xenobiotics biodegradation and metabolism
